MapMan bin: Nucleotide metabolism > pyrimidines > de novo biosynthesis > CTP synthetase
Species: Miscanthus sinensis
Database: MapMan bin assignment (PLAZA 5.0)
Identifier: 6.2.1.6
Parent bin: Nucleotide metabolism > pyrimidines > de novo biosynthesis

Genes assigned to this bin (11):
Misin06G203900, Misin15G133700, Misin06G023100, Misin14G125400, Misin17G249200, Misin05G191200, Misin05G021300, Misin16G241600, Misin15G055600, Misin15G133600, Misin05G230900
